Organism: Chenopodium quinoa
Source: MapMan bin assignment (MapMan store resource 546)

Factor (2):
aur62008488-ra, aur62021607-ra

MapMan bin: Chromatin organisation > nucleosome remodeling > other chromatin remodeling activities > SMARCAL1-like group
Identifier: 12.4.8.4
Parent bin: Chromatin organisation > nucleosome remodeling > other chromatin remodeling activities
Child terms with annotated genes: Chromatin organisation > nucleosome remodeling > other chromatin remodeling activities > SMARCAL1-like group > chromatin remodeling factor (SMARCAL1) (2)
